Mureine biosynthesis in Apilactobacillus kunkeei DSMZ 12361

Genome GCF_019575995.1 (Bacilli); 11 of 11 orthologous groups present.

- MurA, UDP-N-acetylglucosamine enolpyruvyl transferase (COG0766; EC 2.5.1.7): K2W83_RS01535 (WP_054449708.1, 424 aa), K2W83_RS02485 (WP_054449824.1, 435 aa)
- MurB, UDP-N-acetylmuramate dehydrogenase (COG0812; 1.3.1.98): K2W83_RS02145 (WP_237756531.1, 291 aa)
- MurC, UDP-N-acetylmuramate-alanine ligase (COG0773; EC 6.3.2.8): K2W83_RS03125 (WP_054449907.1, 443 aa)
- MurD, UDP-N-acetylmuramoylalanine-D-glutamate ligase (COG0771; EC 6.3.2.9): K2W83_RS04570 (WP_054450224.1, 459 aa)
- MurE, UDP-N-acetylmuramyl tripeptide synthase (COG0769; EC 6.3.2.13): K2W83_RS02405 (WP_054449816.1, 449 aa), K2W83_RS03025 (WP_054449892.1, 512 aa)
- MurF, UDP-N-acetylmuramyl pentapeptide synthase (COG0770; EC 6.3.2.10): K2W83_RS01550 (WP_054449710.1, 456 aa)
- Rfe, UDP-N-acetylmuramyl pentapeptide phosphotransferase/UDP-N-acetylglucosamine-1-phosphate transferase (COG0472; EC 2.7.8.13): K2W83_RS01980 (WP_053795213.1, 365 aa), K2W83_RS04575 (WP_053796012.1, 318 aa)
- MurG, UDP-N-acetylglucosamine:LPS N-acetylglucosamine transferase (COG0707; EC 2.4.1.227): K2W83_RS04565 (WP_054450223.1, 363 aa)
- MurI, Glutamate racemase (COG0796; EC 5.1.1.3): K2W83_RS02775 (WP_080997437.1, 271 aa)
- DdlA, D-alanine-D-alanine ligase (COG1181; EC 6.3.2.4): K2W83_RS02540 (WP_054449829.1, 366 aa)
- Alr, Alanine racemase (COG0787; EC 5.1.1.1): K2W83_RS01560 (WP_054449712.1, 372 aa)
